# Arginine and proline metabolism - Cronobacter muytjensii
KEGG pathway cmw00330
Organism: Cronobacter muytjensii (Prokaryotes > Bacteria > Enterobacteria > Cronobacter)
Projected from a reference pathway through KEGG orthologs, so not all of it need apply to this organism.
Class: Metabolism > Amino acid metabolism

[GABA biosynthesis, prokaryotes, putrescine => GABA (module M00136, complete in this genome)]
1) Putrescine => gamma-L-Glutamylputrescine. ATP + L-Glutamate + Putrescine <=> ADP + Orthophosphate + gamma-L-Glutamylputrescine (R07414, EC 6.3.1.11). Catalysed by gamma-glutamylputrescine synthase: AFK63_09865, AFK63_19645.
2) gamma-L-Glutamylputrescine => gamma-Glutamyl-gamma-aminobutyraldehyde. gamma-L-Glutamylputrescine + H2O + Oxygen <=> gamma-Glutamyl-gamma-aminobutyraldehyde + Ammonia + Hydrogen peroxide (R07415, EC 1.4.3.-). Catalysed by gamma-glutamylputrescine oxidase: AFK63_09885.
3) gamma-Glutamyl-gamma-aminobutyraldehyde => 4-(L-gamma-Glutamylamino)butanoate. gamma-Glutamyl-gamma-aminobutyraldehyde + NAD+ + H2O <=> 4-(L-gamma-Glutamylamino)butanoate + NADH + H+ (R07417, EC 1.2.1.99). Catalysed by 4-(gamma-glutamylamino)butanal dehydrogenase: AFK63_09880. Alternatively: gamma-Glutamyl-gamma-aminobutyraldehyde + NADP+ + H2O <=> 4-(L-gamma-Glutamylamino)butanoate + NADPH + H+ (R07418, EC 1.2.1.99). Catalysed by 4-(gamma-glutamylamino)butanal dehydrogenase: AFK63_09880.
4) 4-(L-gamma-Glutamylamino)butanoate => 4-Aminobutanoate. 4-(L-gamma-Glutamylamino)butanoate + H2O <=> 4-Aminobutanoate + L-Glutamate (R07419, EC 3.5.1.94). Catalysed by gamma-glutamyl-gamma-aminobutyrate hydrolase: AFK63_05570, AFK63_09870.

[Arginine succinyltransferase pathway, arginine => glutamate (module M00879, complete in this genome)]
1) L-Arginine => N2-Succinyl-L-arginine. Succinyl-CoA + L-Arginine <=> CoA + N2-Succinyl-L-arginine (R00832, EC 2.3.1.109). Catalysed by arginine N-succinyltransferase: AFK63_10195.
2) N2-Succinyl-L-arginine => N2-Succinyl-L-ornithine. N2-Succinyl-L-arginine + 2 H2O <=> N2-Succinyl-L-ornithine + CO2 + 2 Ammonia (R04189, EC 3.5.3.23). Catalysed by succinylarginine dihydrolase: AFK63_10185.
3) N2-Succinyl-L-ornithine => N-Succinyl-L-glutamate 5-semialdehyde. N2-Succinyl-L-ornithine + 2-Oxoglutarate <=> N-Succinyl-L-glutamate 5-semialdehyde + L-Glutamate (R04217, EC 2.6.1.81). Catalysed by succinylornithine aminotransferase: AFK63_10200.
4) N-Succinyl-L-glutamate 5-semialdehyde => N-Succinyl-L-glutamate. N-Succinyl-L-glutamate 5-semialdehyde + NAD+ + H2O <=> N-Succinyl-L-glutamate + NADH + H+ (R05049, EC 1.2.1.71). Catalysed by succinylglutamic semialdehyde dehydrogenase: astD (AFK63_10190).
5) N-Succinyl-L-glutamate => L-Glutamate. N-Succinyl-L-glutamate + H2O <=> L-Glutamate + Succinate (R00411, EC 3.5.1.96). Catalysed by succinylglutamate desuccinylase: AFK63_10180.

[Polyamine biosynthesis, arginine => agmatine => putrescine => spermidine (module M00133, complete in this genome)]
1) L-Arginine => Agmatine. L-Arginine <=> Agmatine + CO2 (R00566, EC 4.1.1.19). Catalysed by arginine decarboxylase: AFK63_02200.
2) Agmatine => Putrescine. Agmatine + H2O <=> Putrescine + Urea (R01157, EC 3.5.3.11). Catalysed by agmatinase: AFK63_02205.
3) New starting compound: S-Adenosyl-L-methionine => S-Adenosylmethioninamine. S-Adenosyl-L-methionine + H+ <=> S-Adenosylmethioninamine + CO2 (R00178, EC 4.1.1.50). Catalysed by S-adenosylmethionine decarboxylase: AFK63_14840.
4) S-Adenosylmethioninamine + Putrescine => Spermidine. S-Adenosylmethioninamine + Putrescine <=> 5'-Methylthioadenosine + Spermidine (R01920, EC 2.5.1.16). Catalysed by spermidine synthase: AFK63_14835.

[Proline biosynthesis, glutamate => proline (module M00015, complete in this genome)]
1) L-Glutamate => L-Glutamyl 5-phosphate. ATP + L-Glutamate <=> ADP + L-Glutamyl 5-phosphate (R00239, EC 2.7.2.11). Catalysed by glutamate 5-kinase: AFK63_14310.
2) L-Glutamyl 5-phosphate => L-Glutamate 5-semialdehyde. L-Glutamate 5-semialdehyde + Orthophosphate + NADP+ <=> L-Glutamyl 5-phosphate + NADPH + H+ (R03313, EC 1.2.1.41). Catalysed by glutamate-5-semialdehyde dehydrogenase: AFK63_14305.
3) L-Glutamate 5-semialdehyde <=> (S)-1-Pyrroline-5-carboxylate. L-Glutamate 5-semialdehyde <=> (S)-1-Pyrroline-5-carboxylate + H2O (R03314). Non-enzymatic.
4) (S)-1-Pyrroline-5-carboxylate <=> L-Proline. L-Proline + NADP+ <=> (S)-1-Pyrroline-5-carboxylate + NADPH + H+ (R01251, EC 1.5.1.2). Catalysed by pyrroline-5-carboxylate reductase: AFK63_13835.

[Proline degradation, proline => glutamate (module M00970, complete in this genome)]
1) L-Proline => (S)-1-Pyrroline-5-carboxylate. L-Proline + Quinone <=> (S)-1-Pyrroline-5-carboxylate + Hydroquinone (R01253, EC 1.5.5.2). Catalysed by RHH-type transcriptional regulator, proline utilization regulon repressor / proline dehydrogenase / delta 1-pyrroline-5-carboxylate dehydrogenase: putA (AFK63_11260).
2) (S)-1-Pyrroline-5-carboxylate <=> L-Glutamate 5-semialdehyde. L-Glutamate 5-semialdehyde <=> (S)-1-Pyrroline-5-carboxylate + H2O (R03314). Non-enzymatic.
3) L-Glutamate 5-semialdehyde => L-Glutamate. L-Glutamate 5-semialdehyde + NADP+ + H2O <=> L-Glutamate + NADPH + H+ (R13148, EC 1.2.1.88). Catalysed by RHH-type transcriptional regulator, proline utilization regulon repressor / proline dehydrogenase / delta 1-pyrroline-5-carboxylate dehydrogenase: putA.

[Further reactions]
* (S)-1-Pyrroline-5-carboxylate <=> L-Proline. L-Proline + NAD+ <=> (S)-1-Pyrroline-5-carboxylate + NADH + H+ (R01248, EC 1.5.1.2). Catalysed by pyrroline-5-carboxylate reductase: AFK63_13835.
* L-Ornithine => Putrescine. L-Ornithine <=> Putrescine + CO2 (R00670, EC 4.1.1.17). Catalysed by ornithine decarboxylase: AFK63_01740, AFK63_12655.
* 4-Aminobutyraldehyde => 4-Aminobutanoate. 4-Aminobutyraldehyde + NAD+ + H2O <=> 4-Aminobutanoate + NADH + H+ (R02549, EC 1.2.1.19). Catalysed by aminobutyraldehyde dehydrogenase: AFK63_09215.
* Putrescine => N-Acetylputrescine. Acetyl-CoA + Putrescine <=> CoA + N-Acetylputrescine (R01154, EC 2.3.1.57). Catalysed by diamine N-acetyltransferase: AFK63_08510.
* Putrescine => 4-Aminobutyraldehyde. Putrescine + 2-Oxoglutarate <=> 4-Aminobutyraldehyde + L-Glutamate (R01155, EC 2.6.1.82). Catalysed by putrescine aminotransferase: AFK63_16040.
* Spermidine => 4-Aminobutyraldehyde. Spermidine + Oxygen + H2O <=> 1,3-Diaminopropane + 4-Aminobutyraldehyde + Hydrogen peroxide (R01914, EC 1.5.99.6). Catalysed by spermidine dehydrogenase: AFK63_09185.
* Spermidine => 4-Aminobutyraldehyde. Spermidine + Acceptor + H2O <=> 1,3-Diaminopropane + 4-Aminobutyraldehyde + Reduced acceptor (R01915, EC 1.5.99.6). Catalysed by spermidine dehydrogenase: AFK63_09185.
* Creatinine => N-Methylhydantoin. Creatinine + H2O <=> N-Methylhydantoin + Ammonia (R02922, EC 3.5.4.21). Catalysed by cytosine/creatinine deaminase: AFK63_15680.
* L-Glutamate 5-semialdehyde => L-Glutamate. L-Glutamate 5-semialdehyde + NAD+ + H2O <=> L-Glutamate + NADH + H+ (R00245, EC 1.2.1.88). Catalysed by RHH-type transcriptional regulator, proline utilization regulon repressor / proline dehydrogenase / delta 1-pyrroline-5-carboxylate dehydrogenase: putA.
* (S)-1-Pyrroline-5-carboxylate => L-Glutamate. (S)-1-Pyrroline-5-carboxylate + NAD+ + 2 H2O <=> L-Glutamate + NADH + H+ (R00707, EC 1.2.1.88). Catalysed by RHH-type transcriptional regulator, proline utilization regulon repressor / proline dehydrogenase / delta 1-pyrroline-5-carboxylate dehydrogenase: putA.
* L-1-Pyrroline-3-hydroxy-5-carboxylate => Hydroxyproline. Hydroxyproline + NAD+ <=> L-1-Pyrroline-3-hydroxy-5-carboxylate + NADH + H+ (R03291, EC 1.5.1.2). Catalysed by pyrroline-5-carboxylate reductase: AFK63_13835.
* L-1-Pyrroline-3-hydroxy-5-carboxylate => Hydroxyproline. Hydroxyproline + NADP+ <=> L-1-Pyrroline-3-hydroxy-5-carboxylate + NADPH + H+ (R03293, EC 1.5.1.2). Catalysed by pyrroline-5-carboxylate reductase: AFK63_13835.
* L-4-Hydroxyglutamate semialdehyde => L-erythro-4-Hydroxyglutamate. L-erythro-4-Hydroxyglutamate + NADH + H+ <=> L-4-Hydroxyglutamate semialdehyde + NAD+ + H2O (R05051, EC 1.2.1.88). Catalysed by RHH-type transcriptional regulator, proline utilization regulon repressor / proline dehydrogenase / delta 1-pyrroline-5-carboxylate dehydrogenase: putA.
* L-erythro-4-Hydroxyglutamate => (4R)-4-Hydroxy-2-oxoglutarate. L-erythro-4-Hydroxyglutamate + 2-Oxoglutarate <=> (4R)-4-Hydroxy-2-oxoglutarate + L-Glutamate (R05052, EC 2.6.1.1). Catalysed by aspartate aminotransferase: AFK63_11535.
* L-1-Pyrroline-3-hydroxy-5-carboxylate => L-erythro-4-Hydroxyglutamate. L-1-Pyrroline-3-hydroxy-5-carboxylate + NAD+ + 2 H2O <=> L-erythro-4-Hydroxyglutamate + NADH + H+ (R04444, EC 1.2.1.88). Catalysed by RHH-type transcriptional regulator, proline utilization regulon repressor / proline dehydrogenase / delta 1-pyrroline-5-carboxylate dehydrogenase: putA.
* L-1-Pyrroline-3-hydroxy-5-carboxylate => L-erythro-4-Hydroxyglutamate. L-1-Pyrroline-3-hydroxy-5-carboxylate + NADP+ + 2 H2O <=> L-erythro-4-Hydroxyglutamate + NADPH + H+ (R04445, EC 1.2.1.88). Catalysed by RHH-type transcriptional regulator, proline utilization regulon repressor / proline dehydrogenase / delta 1-pyrroline-5-carboxylate dehydrogenase: putA.

[Modules complete in this genome]
* Polyamine biosynthesis, arginine => agmatine => putrescine => spermidine (M00133)
* GABA biosynthesis, prokaryotes, putrescine => GABA (M00136)
* Proline biosynthesis, glutamate => proline (M00015)
* Arginine succinyltransferase pathway, arginine => glutamate (M00879)
* Proline degradation, proline => glutamate (M00970)
